Redox homeostasis > thiol-based redox regulation > thioredoxin reductase activities > NADPH-dependent thioredoxin reductase (NTRC)
Lotus japonicus, MapMan bin assignment (MapMan store resource 543)

Identifier: 10.4.1.1
Parent bin: Redox homeostasis > thiol-based redox regulation > thioredoxin reductase activities

Genes assigned to this bin (3):
- lotjagi2g1v0352600
- lotjagi4g1v0140200
- lotjagi5g1v0137700
